Chondroitin sulfate biosynthesis in Homarus americanus

Class: Glycan metabolism. Proteins placed by automatic annotation (unreviewed entries).

Member: protein xylosyltransferase (EC 2.4.2.26). Genes: XYLT1-L (Hamer_G005834, A0A8J5JGQ0), oxt-L (Hamer_G015864, A0A8J5MMQ1)
  L-seryl-[protein] + UDP-alpha-D-xylose = 3-O-(beta-D-xylosyl)-L-seryl-[protein] + UDP + H(+) [RHEA:50192]
